Organism: Brevibacillus invocatus. Proteins placed by automatic annotation (unreviewed entries).

Sub-pathway: AMP from ADP
Step 1 of 1: adenylate kinase (EC 2.7.4.3). Genes: adk (EDM52_16970, A0A3M8C724)
  AMP + ATP = 2 ADP [RHEA:12973]

Sub-pathway: AMP from adenine
Step 1 of 1: adenine phosphoribosyltransferase (EC 2.4.2.7). Genes: apt (EDM52_01825, A0A3M8CMY8)
  AMP + diphosphate = 5-phospho-alpha-D-ribose 1-diphosphate + adenine [RHEA:16609]

Pathway: AMP biosynthesis via salvage pathway (purine metabolism) in Brevibacillus invocatus.
